# Cutibacterium acnes PA_12_1_R1

Carbohydrate-active enzymes of this genome, by CAZy family (locus or protein name [GenBank protein]).
Taxonomy ID: 1747
Lineage: cellular organisms; Bacteria; Bacillati; Actinomycetota; Actinomycetes; Propionibacteriales; Propionibacteriaceae; Cutibacterium
Glycoside Hydrolases (GH) in 43 proteins; GlycosylTransferases (GT) in 22 proteins; Polysaccharide Lyases (PL) in 1 proteins; Carbohydrate Esterases (CE) in 5 proteins; Carbohydrate-Binding Modules (CBM) in 4 proteins

GH1
  ALW27_05705 [ALT39918.1]
GH2
  ALW27_11460 [ALT40878.1]
  ALW27_05135 [ALT39822.1]
  ALW27_08320 [ALT40350.1]
GH3
  ALW27_08125 [ALT40317.1]
  ALW27_10565 [ALT41171.1]
GH4
  ALW27_00300 [ALT39009.1]
GH5
  ALW27_10255 [ALT40676.1]
  ALW27_07315 [ALT40185.1]
  ALW27_03290 [ALT40983.1]
GH13
  ALW27_08030 (fragment) [ALT40302.1]
  ALW27_04485 [ALT39711.1]
  ALW27_05545 [ALT39891.1]
  ALW27_03030 [ALT40976.1]
  ALW27_05550 [ALT41038.1]
  ALW27_10685 (fragment) [ALT40748.1]
  ALW27_08035 (fragment) [ALT40303.1]
GH18
  ALW27_04925 [ALT39785.1]
  ALW27_07360 [ALT40193.1]
GH20
  ALW27_07320 [ALT40186.1]
  ALW27_00325 [ALT39014.1]
GH29
  ALW27_03115 [ALT39478.1]
GH31
  ALW27_11455 [ALT40877.1]
GH33
  ALW27_03490 [ALT39544.1]
  ALW27_03485 [ALT39543.1]
  ALW27_07840 [ALT40274.1]
GH35
  ALW27_08900 (fragment) [ALT40444.1]
GH38
  ALW27_00305 [ALT39010.1]
  ALW27_07310 [ALT40184.1]
GH51
  ALW27_11330 (fragment) [ALT41193.1]
GH65
  ALW27_05520 [ALT39886.1]
GH77
  ALW27_08230 [ALT40337.1]
GH85
  ALW27_08830 (fragment) [ALT40433.1]
  ALW27_08835 (fragment) [ALT40434.1]
GH95
  ALW27_00455 (fragment) [ALT39034.1]
  ALW27_00460 (fragment) [ALT39035.1]
GH112
  ALW27_00420 [ALT39029.1]
GH123
  neuraminidase (fragment) [ALT41149.1]
GH125
  ALW27_00320 [ALT39013.1]
GH184
  ALW27_03220 [ALT40981.1]
GT2
  ALW27_06100 [ALT39983.1]
  ALW27_08280 [ALT40345.1]
  ALW27_08305 [ALT40349.1]
GT4
  ALW27_00770 (fragment) [ALT40917.1]
  ALW27_08770 [ALT40424.1]
  ALW27_00780 [ALT39086.1]
  ALW27_08915 [ALT40447.1]
  ALW27_03430 [ALT39532.1]
  ALW27_00825 [ALT39093.1]
  ALW27_00680 [ALT39068.1]
  ALW27_03265 [ALT39504.1]
GT20
  ALW27_04785 [ALT39762.1]
GT28
  ALW27_03855 [ALT39603.1]
GT35
  ALW27_00405 [ALT39026.1]
GT39
  ALW27_02655 [ALT40969.1]
GT51
  ALW27_00660 [ALT39065.1]
  ALW27_10490 [ALT40717.1]
GT87
  ALW27_03470 [ALT39540.1]
GT119
  ALW27_03850 [ALT39602.1]
  ALW27_00975 [ALT39121.1]
GTnc
  ALW27_00670 [ALT39066.1]
  ALW27_00690 [ALT39070.1]
PL8
  ALW27_01910 [ALT39279.1]
CE4
  ALW27_01860 [ALT39271.1]
  ALW27_10460 [ALT40712.1]
  ALW27_10475 [ALT41170.1]
CE7
  ALW27_01345 [ALT39180.1]
CE9
  ALW27_02440 [ALT39371.1]
CBM32+GH101
  ALW27_07880 [ALT41104.1]
CBM48+GH13
  ALW27_05555 [ALT39892.1]
  ALW27_05535 [ALT39889.1]
CBM50+CBM50
  ALW27_00225 [ALT38997.1]